UDP-alpha-D-glucuronate biosynthesis in Corchorus capsularis

Class: Nucleotide-sugar biosynthesis. Proteins placed by automatic annotation (unreviewed entries).

Sub-pathway: UDP-alpha-D-glucuronate from UDP-alpha-D-glucose
Step 1 of 1: UDP-glucose 6-dehydrogenase (EC 1.1.1.22). Genes: CCACVL1_28823 (A0A1R3G531), CCACVL1_17371 (A0A1R3HS96), CCACVL1_06503 (A0A1R3JF20)
  UDP-alpha-D-glucose + 2 NAD(+) + H2O = UDP-alpha-D-glucuronate + 2 NADH + 3 H(+) [RHEA:23596]
